# Ribosome biogenesis in eukaryotes - Streptomyces harbinensis
KEGG pathway shar03008
Organism: Streptomyces harbinensis (Prokaryotes > Bacteria > Actinomycetota > Streptomyces)
The steps and any description are KEGG's general ones. This genome's genes are matched to them by orthology.
Only part of this genome's gene assignments is listed here.
Class: Genetic Information Processing > Translation

Genes
* HUT13_21890: ribonuclease III [K03685; EC 3.1.26.3]
* orn (HUT13_18870): oligoribonuclease [K13288; EC 3.1.-.-]
